CTP biosynthesis via salvage pathway in Talaromyces marneffei ATCC 18224

Class: Pyrimidine metabolism. Proteins placed by automatic annotation (unreviewed entries).

Sub-pathway: CTP from cytidine
Step 1 of 3: uridine/cytidine kinase (EC 2.7.1.48). Genes: PMAA_071690 (B6Q9E3)
  cytidine + ATP = CMP + ADP + H(+) [RHEA:24674]
  uridine + ATP = UMP + ADP + H(+) [RHEA:16825]
